EMBL GEMs Gordonia bronchialis DSM 43247: Aromatic Compound degradation
Organism: Gordonia bronchialis DSM 43247
9 reactions and 4 genes.
The model file names no subsystems; reactions are grouped by the subsystem or pathway that their identifiers have in BiGG, VMH, KEGG or MetaCyc, so a group may be only a fragment of its pathway.

1. Benzyl alcohol dehydrogenase (BZALDH), EC 1.1.1.90
   NAD+ + Benzyl alcohol <=> H+ + NADH + Benzaldehyde  (cytosol)
   Genes: WP_012832897.1

2. Benzaldehyde dehydrogenase (BZDH), EC 1.2.1.29
   H2O + NAD+ + Benzaldehyde => 2 H+ + NADH + Benzoate  (cytosol)

3. Succinyl:benzoate CoA transferase (SUCBZT1)
   4 H+ + Succinyl-CoA + Benzoate <=> Succinate + Benzoyl-CoA  (cytosol)
   Genes: WP_012834040.1

4. Benzylsuccinate CoA-transferase (BZSCT), EC 2.8.3.15
   Succinyl-CoA + Benzylsuccinate <=> Succinate + Benzylsuccinyl-CoA  (cytosol)

5. Succinyl:4-hydroxybenzoate CoA transferase (SUCBZT2)
   4-Hydroxybenzoate + Succinyl-CoA <=> Succinate + 4 hydroxybenoyl CoA  (cytosol)
   Genes: WP_012834040.1

6. Benzylsuccinyl-CoA dehydrogenase (BZSCD)
   FADH2 + E-Phenylitaconyl-CoA => FAD + Benzylsuccinyl-CoA  (cytosol)
   Genes: WP_012833527.1

7. Benzylsuccinate synthase (BZSS), EC 4.1.99.11
   Fumarate + Toluene <=> Benzylsuccinate  (cytosol)

8. Phenylitaconyl-CoA hydratase (PICH), EC 4.2.1.-
   H2O + E-Phenylitaconyl-CoA <=> (Hydroxymethylphenyl)succinyl-CoA  (cytosol)
   Genes: WP_012835637.1

9. 2-[hydroxy(phenyl)methyl]-succinyl-CoA dehydrogenase (HMPSCD)
   NAD+ + (Hydroxymethylphenyl)succinyl-CoA <=> H+ + NADH + O-Succinylbenzoyl-CoA  (cytosol)

Genes: WP_012832897.1, WP_012833527.1, WP_012835637.1, WP_012834040.1